# External stimuli response > temperature > cold response > ICE-CBF cold acclimation transcriptional cascade > transcription factor (ICE1/2)

Organism: Physcomitrium patens
Source: MapMan bin assignment (MapMan store resource 542)

Genes assigned to this bin (3):
- pp3c10_4280v3.1
- pp3c2_16410v3.1
- pp3c1_20960v3.1

Identifier: 26.4.3.4.1
Parent bin: External stimuli response > temperature > cold response > ICE-CBF cold acclimation transcriptional cascade
